N(7)-methylguanine-tRNA biosynthesis in Clostridium acidisoli DSM 12555

Class: tRNA modification. Proteins placed by automatic annotation (unreviewed entries).

Member: tRNA (guanine(46)-N(7))-methyltransferase (EC 2.1.1.33). Genes: trmB (SAMN02745134_02296, A0A1W1XLB2)
  guanosine(46) in tRNA + S-adenosyl-L-methionine = N(7)-methylguanosine(46) in tRNA + S-adenosyl-L-homocysteine [RHEA:42708]
